EMBL GEMs Nitrobacter winogradskyi Nb 255, a genome-scale metabolic model of Nitrobacter winogradskyi Nb 255: subsystems with one or two reactions
The model file names no subsystems; reactions are grouped by the subsystem or pathway that their identifiers have in BiGG, VMH, KEGG or MetaCyc, so a group may be only a fragment of its pathway.

Benzoate degradation
1. 3-oxoadipyl-CoA thiolase (3OXCOAT), EC 2.3.1.174
   CoA + 3-Oxoadipyl-CoA => Acetyl-CoA + Succinyl-CoA  (cytosol)
   Genes: WP_011316166.1 or WP_011316224.1

Urea cycle and metabolism of amino groups
1. 4-Aminobutyraldehyde:NAD+ oxidoreductase (4ABUTD), EC 1.2.1.3
   4-Aminobutanal + H2O + NADP+ => 4-Aminobutanoate + 2 H+ + NADPH  (cytosol)

Aminosugars metabolism
1. Phosphoacetylglucosamine mutase (ACGAMPM), EC 5.4.2.3
   N-Acetyl-D-glucosamine 6-phosphate <=> N-Acetyl-D-glucosamine 1-phosphate  (cytosol)

Pyruvate Met
1. Acylphosphatase (2) (ACYP_2), EC 3.6.1.7
   Acetyl phosphate + H2O => Acetate + H+ + Phosphate  (cytosol)
   Genes: WP_011314992.1

Nucleotide Metabolism
1. Adenylate kinase (Inorganic triphosphate) (ADK2), EC 2.7.4.3
   AMP + Inorganic triphosphate <=> ADP + Diphosphate  (cytosol)
   Genes: WP_011314659.1
2. CTP synthase  NH3 (CTPS1), EC 6.3.4.2
   ATP + Ammonium + UTP => ADP + CTP + 2 H+ + Phosphate  (cytosol)
   Genes: WP_011315089.1

Nucleotides
1. Adenylate kinase (d form) (ADKd)
   DAMP + DATP <=> 2 DADP  (cytosol)
   Genes: WP_011314659.1
2. Sulfate adenylyltransferase (SADT), EC 2.7.7.4
   ATP + H+ + Sulfate => Adenosine 5'-phosphosulfate + Diphosphate  (cytosol)
   Genes: WP_011315272.1 and WP_011315961.1

Coenzymes and prosthetic groups
1. 4 amino 5 hydroxymethyl 2 methylpyrimidine synthetase (AHMMPS_1)
   5-amino-1-(5-phospho-D-ribosyl)imidazole + H2O => 4-Amino-5-hydroxymethyl-2-methylpyrimidine + Glycolaldehyde + 0.5 O2 + Phosphate  (cytosol)
   Genes: WP_011315676.1

IMP Biosynthesis
1. Phosphoribosylaminoimidazole carboxylase (AIRCr), EC 4.1.1.21
   5-amino-1-(5-phospho-D-ribosyl)imidazole + CO2 <=> 5-amino-1-(5-phospho-D-ribosyl)imidazole-4-carboxylate + H+  (cytosol)
   Genes: WP_011314301.1 and WP_011314302.1

TCA cycle
1. Pyruvate dehydrogenase (dihydrolipoamide dehydrogenase) reversible (PDHcr), EC 1.8.1.4
   NAD+ + Dihydrolipoamide => H+ + NADH + Lipoamide  (cytosol)
   Genes: WP_011313756.1 or WP_011315070.1
2. Oxoglutarate dehydrogenase (lipoamide) (AKGDa), EC 1.2.4.2
   2-Oxoglutarate + H+ + Lipoamide <=> CO2 + S Succinyldihydrolipoamide  (cytosol)
   Genes: WP_011313753.1

Stickland Reaction
1. D-alanine transaminase (ALATA_D), EC 2.6.1.21
   2-Oxoglutarate + D-Alanine <=> D-Glutamate + Pyruvate  (cytosol)
   Genes: WP_011314717.1

Urea cycle/amino group metabolism
1. Arginase (ARGN), EC 3.5.3.1
   L-Arginine + H2O => Ornithine + Urea  (cytosol)
   Genes: WP_049750532.1

Putative Transporters
1. Cyanate transport via proton symport (CYNTt2)
   Cyanate [extracellular space] + H+ [extracellular space] => Cyanate [cytosol] + H+ [cytosol]

Pyrimidine metabolism
1. DCMP deaminase (DCMPDA), EC 3.5.4.12
   DCMP + H+ + H2O <=> DUMP + Ammonium  (cytosol)

Purine metabolism
1. Deoxyguanosine kinase (DGNSK), EC 2.7.1.113, 2.7.1.145, 2.7.1.74
   ATP + Deoxyguanosine => ADP + DGMP + H+  (cytosol)

Riboflavin metabolism
1. GTP cyclohydrolase II (GTPCII)
   GTP + 3 H2O => Formate + 2 H+ + Diphosphate + 2 5 Diamino 6 hydroxy 4 5 phosphoribosylamino pyrimidine  (cytosol)
   Genes: WP_011313934.1
2. Diaminohydroxyphosphoribosylaminopyrimidine deaminase (DHPPDA)
   H+ + H2O + 2 5 Diamino 6 hydroxy 4 5 phosphoribosylamino pyrimidine => 5-Amino-6-(5'-phosphoribosylamino)uracil + Ammonium  (cytosol)

Fatty Acid Metabolism
1. Fatty acid oxidation (tetradecanoate) (FAO1)
   ATP + 7 CoA + 6 FAD + 6 H2O + 6 NAD+ + Tetradecanoate (n-C14:0) => 7 Acetyl-CoA + AMP + 6 FADH2 + 6 H+ + 6 NADH + Diphosphate  (cytosol)
2. Fatty acid oxidation (octadecanoate) (FAO3)
   ATP + 9 CoA + 8 FAD + 8 H2O + 8 NAD+ + Octadecanoate (n-C18:0) => 9 Acetyl-CoA + AMP + 8 FADH2 + 8 H+ + 8 NADH + Diphosphate  (cytosol)

Fructose and mannose metabolism
1. D Fructose 1 phosphate D glyceraldehyde 3 phosphate lyase (FBA2), EC 4.1.2.13
   D-Fructose 1-phosphate <=> Dihydroxyacetone phosphate + D-Glyceraldehyde  (cytosol)
   Genes: WP_011315891.1
2. Mannose 1 phosphate guanylyltransferase (MAN1PT), EC 2.7.7.13
   GTP + H+ + D-Mannose 1-phosphate => GDP-D-mannose + Diphosphate  (cytosol)
   Genes: WP_011313387.1 or WP_011315609.1

Sulfur metabolism
1. FMNH2 dependent monooxygenase (FDMOtau)
   Reduced FMN + O2 + Taurine => Aminoacetaldehyde + FMN + H+ + H2O + Sulfite  (cytosol)
   Genes: WP_011314004.1
2. Thiosulfate Reductase (TSULR3e), EC 2.8.1.3
   2 Reduced glutathione + Thiosulfate <=> Oxidized glutathione + Hydrogen sulfide + Sulfite  (cytosol)

Membrane bioenergetics
1. FMN reductase  NADPH dependent (FMNRy)
   FMN + H+ + NADPH => NADP+ + Flavin mononucleotide reduced  (cytosol)

Mannan Metabolism
1. Hydrolysis of galactomannan (GALMAN6)
   5 H2O + Galactomannan(n=6 repeat units mannose, alpha-1,4 man) => 2 D-Galactose + 4 D-Mannose  (cytosol)

Glycine, serine and threonine metabolism
1. Glycine-cleavage complex (GCCa), EC 1.4.4.2
   Glycine + H+ + Lipoylprotein => CO2 + S Aminomethyldihydrolipoylprotein  (cytosol)
   Genes: WP_011314571.1
2. Dihydrolipoamide dehydrogenase (LPD5)
   NAD+ + Dihydrolipoyl carrier protein LarG => H+ + NADH + Lipoyl carrier protein LarG  (cytosol)

One carbon pool by folate
1. Glycine cleavage complex (GCCb), EC 2.1.2.10
   5,6,7,8-Tetrahydrofolate + S Aminomethyldihydrolipoylprotein => 5,10-Methylenetetrahydrofolate + Ammonium + Dihydrolipolprotein  (cytosol)

Glyoxylate and dicarboxylate metabolism
1. Glycolate oxidase (GLYCTO1), EC 1.1.3.15
   Glycolate + O2 => Glyoxylate + Hydrogen peroxide  (cytosol)
   Genes: WP_011315783.1 and WP_011315784.1 and WP_011315785.1

Calvin cycle/Pentose phosphate pathway
1. Glyoxalase I; Ni-dependent (GLYOX_1), EC 4.4.1.5
   (R)-S-Lactoylglutathione <=> Reduced glutathione + Methylglyoxal  (cytosol)
   Genes: WP_011314876.1
2. Phosphoribulokinase (PRUK), EC 2.7.1.19
   ATP + D-Ribulose 5-phosphate => ADP + H+ + D-Ribulose 1,5-bisphosphate  (cytosol)

Glutathione metabolism
1. Glutathione peridoxase (GTHPi), EC 1.11.1.9
   2 Reduced glutathione + Hydrogen peroxide => Oxidized glutathione + 2 H2O  (cytosol)
   Genes: WP_011315842.1

Butanoate metabolism
1. HCO3 equilibration reaction (HCO3E), EC 4.2.1.1
   CO2 + H2O <=> H+ + Bicarbonate  (cytosol)
   Genes: WP_011315990.1 (can also be spontaneous)

Tyrosine metabolism
1. 2-hydroxyhepta-2,4-diene-1,7-dioate isomerase (HHDDI)
   2-Hydroxyhepta-2-4-dienedioate <=> 2-Oxohept-3-ene-1,7-dioate  (cytosol)
   Genes: WP_011314359.1
2. 2-oxo-hept-3-ene-1,7-dioate hydratase (OHEDH), EC 4.2.1.-
   H2O + 2-Oxohept-3-ene-1,7-dioate => 2,4-Dihydroxyhept-2-enedioate  (cytosol)

Channel-type facilitator
1. Potassium transport out via proton antiport (Kt3r)
   Potassium [cytosol] + H+ [extracellular space] => H+ [cytosol] + Potassium [extracellular space]
   Genes: WP_011315857.1 or WP_011315858.1 or WP_011315859.1 or WP_011315861.1

Anaplerotic Pathway
1. Lactate dehydrogenase (LACD)
   Menaquinol 8 + 2 Pyruvate + Dihydrolipoyl carrier protein LarG <=> 2 D-Lactate + Menaquinone 8 + Lipoyl carrier protein LarG  (cytosol)

Terpenoid backbone biosynthesis
1. 2C-methyl-D-erythritol 2,4 cyclodiphosphate dehydratase (MECDPDH_syn)
   2-C-methyl-D-erythritol 2,4-cyclodiphosphate + NADPH => 1-hydroxy-2-methyl-2-(E)-butenyl 4-diphosphate + H2O + NADP+  (cytosol)
   Genes: WP_011313822.1

Inositol phosphate metabolism
1. Myo Inositol 1 phosphate synthase (MI1PS), EC 5.5.1.4
   D-Glucose 6-phosphate => 1D-myo-Inositol 1-phosphate  (cytosol)

1 2 Propanediol Catabolism
1. Methylmalonate-semialdehyde dehydrogenase (propanol) (MMSAD2), EC 1.2.1.87
   CoA + NAD+ + Propanal <=> H+ + NADH + Propanoyl-CoA  (cytosol)
   Genes: WP_041345033.1

Inositol Metabolism
1. Methylmalonate-semialdehyde dehydrogenase (malonic semialdehyde) (MMSAD3), EC 1.2.1.27
   CoA + Malonate semialdehyde + NAD+ => Acetyl-CoA + CO2 + NADH  (cytosol)
   Genes: WP_041345033.1

NAD Metabolism
1. Nicotinate-mononucleotide adenylyltransferase (NADS2), EC 6.3.5.1
   ATP + Deamino-NAD+ + L-Glutamine + H2O => AMP + L-Glutamate + H+ + NAD+ + Diphosphate  (cytosol)
   Genes: WP_011314516.1

Other
1. Ammomnium proton dissociation (NH3c)
   H+ + Ammonia <=> Ammonium  (cytosol)
   Genes: none (spontaneous)

Biomass and maintenance functions
1. Nucleoside-triphosphatase (ATP) (NTP1), EC 3.6.4.9
   ATP + H2O => ADP + H+ + Phosphate  (cytosol)
   Genes: WP_011313533.1 or WP_011315909.1
2. ATP maintenance requirement (ATPM), EC 3.6.1.15, 3.6.1.3, 3.6.1.5
   ATP + H2O => ADP + H+ + Phosphate  (cytosol)
   Genes: none (spontaneous)

Gluconeogenesis
1. Pyruvate dehydrogenase (lipoamide) (PDHa), EC 1.2.4.1
   H+ + Pyruvate + Lipoamide => CO2 + S-Acetyldihydrolipoamide  (cytosol)
   Genes: WP_011315070.1
2. Pyruvate dehydrogenase (dihydrolipoamide) reversible (PDHbr), EC 2.3.1.12
   CoA + S-Acetyldihydrolipoamide <=> Acetyl-CoA + Dihydrolipoamide  (cytosol)

Respiration
1. Polyphosphate kinase (PPK2r)
   ATP + Diphosphate => ADP + Inorganic triphosphate  (cytosol)
   Genes: WP_011314859.1

Redox Metabolism
1. Peroxidase (multiple substrates) (PRDX), EC 1.11.1.7
   Hydrogen peroxide + Methanol => Formaldehyde + 2 H2O  (cytosol)
   Genes: WP_011313369.1

Nucleotides and nucleic acids
1. Phosphoribosylformylglycinamidine synthase (PRFGS_1), EC 6.3.5.3
   ATP + N2-Formyl-N1-(5-phospho-D-ribosyl)glycinamide + L-Glutamine + H2O => ADP + 2-(Formamido)-N1-(5-phospho-D-ribosyl)acetamidine + L-Glutamate + 2 H+ + Phosphate  (cytosol)
   Genes: WP_011314586.1 and WP_011314587.1 and WP_011314589.1

Carbon fixation
1. Ribulose-bisphosphate carboxylase (RBCh), EC 4.1.1.39
   O2 + D-Ribulose 1,5-bisphosphate => 2-Phosphoglycolate + 3-Phospho-D-glycerate + 2 H+  (cytosol)
   Genes: WP_011315233.1 and WP_011316103.1

Pentose and glucuronate interconversions
1. Ribitol transport in via proton symporter (Rbtt2)
   H+ [extracellular space] + Ribitol [extracellular space] => H+ [cytosol] + Ribitol [cytosol]
2. Ribitol dehydrogenase (RBTDG), EC 1.1.1.56
   NAD+ + Ribitol <=> H+ + NADH + D-Ribulose  (cytosol)

Alanine, aspartate and glutamate metabolism
1. Serine-pyruvate aminotransferase (SPTc), EC 2.6.1.51
   Pyruvate + L-Serine <=> L-Alanine + Hydroxypyruvate  (cytosol)
   Genes: WP_041345074.1

Oxidoreduction of electron transfer metabolites
1. Succinyl-coA reductase (NADPH) (SSCOARy), EC 1.2.1.76
   H+ + NADPH + Succinyl-CoA <=> CoA + NADP+ + Succinic semialdehyde  (cytosol)
   Genes: WP_011314719.1

FUM transport
1. Succinate:fumarate antiporter (SUCFUMt)
   Succinate [cytosol] + Fumarate [extracellular space] <=> Fumarate [cytosol] + Succinate [extracellular space]

Lipopolysaccharide biosynthesis
1. DTDP-4-dehydrorhamnose reductase (TDPDRRr), EC 1.1.1.133
   DTDP-L-rhamnose + NADP+ <=> DTDP-4-dehydro-6-deoxy-L-mannose + H+ + NADPH  (cytosol)

Cofactor and Prosthetic Group Metabolism
1. Hydrogen peroxide reductase (thioredoxin) (THIORDXi), EC 1.11.1.16
   Hydrogen peroxide + Reduced thioredoxin => 2 H2O + Oxidized thioredoxin  (cytosol)
   Genes: (WP_011313390.1 and WP_011314930.1) or (WP_011314930.1 and WP_041345258.1)

Tryptophan metabolism
1. Tryptophan transaminase (TRPTA), EC 2.6.1.27
   2-Oxoglutarate + L-Tryptophan <=> L-Glutamate + Indolepyruvate  (cytosol)
   Genes: WP_049750621.1

Aminosugar metabolism
1. UDP-N-acetyl-D-glucosamine 2-epimerase (Hydrolysis) (UAG2EMA), EC 5.1.3.7
   H2O + UDP-N-acetyl-D-glucosamine => N-Acetyl-D-mannosamine + H+ + UDP  (cytosol)
   Genes: WP_041345068.1